Organism: Fragaria vesca
Source: MapMan bin assignment (PLAZA 5.0)

Genes assigned to this bin (1):
- FvH4_4g04880

MapMan bin: RNA biosynthesis > RNA polymerase II-dependent transcription > transcription co-activation > MEDIATOR complex > head module > component MED8
Identifier: 15.3.4.4.1.2
Parent bin: RNA biosynthesis > RNA polymerase II-dependent transcription > transcription co-activation > MEDIATOR complex > head module
